Organism: Oryza brachyantha
Source: MapMan bin assignment (PLAZA 5.0)

Coat protein II (COPII) coatomer machinery (17):
OB01G23850, LOC102702628, OB03G40770, OB11G19230, LOC102717911, LOC102700680, OB0076G10050, LOC102710229, LOC102700073, LOC102714103, OB11G20680, LOC102701327, LOC102700096, LOC102719441, LOC102719622, OB12G19010, LOC102722102

Protein cargo receptor activities (12):
LOC102699879, LOC102700405, LOC102701200, LOC102702031, LOC102703379, LOC102708741, LOC102713278, LOC102717224, LOC102720435, OB03G40880, OB08G24830, OB12G20840

Tethering (8):
- LOC102705164 (trafficking protein particle complex subunit 4)
- LOC102705460 (trafficking protein particle complex subunit 6b)
- LOC102705577 (trafficking protein particle complex subunit 5)
- LOC102707746 (trafficking protein particle complex subunit 2-like)
- LOC102707987 (trafficking protein particle complex subunit 3)
- LOC102720872 (trafficking protein particle complex subunit 2-like)
- OB01G27150
- OB04G21280

MapMan bin: Vesicle trafficking > ER export trafficking
Identifier: 22.1
Parent bin: Vesicle trafficking
Child terms with annotated genes: Vesicle trafficking > ER export trafficking > Coat protein II (COPII) coatomer machinery (17); Vesicle trafficking > ER export trafficking > protein cargo receptor activities (12); Vesicle trafficking > ER export trafficking > vesicle tethering (8)
